Biotin biosynthesis in Streptomyces arboris

Class: Cofactor biosynthesis. Proteins placed by automatic annotation (unreviewed entries).

Sub-pathway: 7,8-diaminononanoate from 8-amino-7-oxononanoate (SAM route)
Step 1 of 1: adenosylmethionine--8-amino-7-oxononanoate transaminase (EC 2.6.1.62). Genes: bioA (F5983_03350, A0A5N5ETR9)
  (8S)-8-amino-7-oxononanoate + S-adenosyl-L-methionine = S-adenosyl-4-methylsulfanyl-2-oxobutanoate + (7R,8S)-7,8-diammoniononanoate [RHEA:16861]

Sub-pathway: biotin from 7,8-diaminononanoate
Step 1 of 2: dethiobiotin synthase (EC 6.3.3.3). Genes: bioD (F5983_03355, A0A5N5F602)
  (7R,8S)-7,8-diammoniononanoate + CO2 + ATP = (4R,5S)-dethiobiotin + ADP + phosphate + 3 H(+) [RHEA:15805]
Step 2 of 2: biotin synthase (EC 2.8.1.6). Genes: bioB (F5983_03345, A0A5N5EU66)
  (4R,5S)-dethiobiotin + (sulfur carrier)-SH + 2 reduced [2Fe-2S]-[ferredoxin] + 2 S-adenosyl-L-methionine = (sulfur carrier)-H + biotin + 2 5'-deoxyadenosine + 2 L-methionine + 2 oxidized [2Fe-2S]-[ferredoxin] [RHEA:22060]
